AGORA2 Synergistes jonesii 78 1: Starch and sucrose metabolism
Organism: Synergistes jonesii 78 1
7 reactions and 4 genes.

- Maltose + maltotriose => D-glucose + Maltotetraose in the cytosol. Amylomaltase (maltotriose) (EC 2.4.1.25), encoded by malQ.
- Maltose + Maltotetraose => D-glucose + maltopentaose in the cytosol. Amylomaltase (maltotetraose) (EC 2.4.1.25), encoded by malQ.
- Maltose + maltopentaose => D-glucose + Maltohexaose in the cytosol. Amylomaltase (maltopentaose) (EC 2.4.1.25), encoded by malQ.
- Maltose + Maltohexaose => D-glucose + maltoheptaose in the cytosol. Amylomaltase (maltohexaose) (EC 2.4.1.25), encoded by malQ.
- ADP alpha-D-glucoside(2-) => ADP + Glycogen + H+ in the cytosol. glycogen synthase (ADPGlc) (EC 2.4.1.21), encoded by EH55_RS04855.
- Glycogen + phosphate => D-Glucose 1-phosphate in the cytosol. glycogen phosphorylase, encoded by EH55_RS13810.
- CTP + D-Glucose 1-phosphate + H+ <=> CDPglucose + Diphosphate in the cytosol. Glucose-1-phosphate cytidylyltransferase (EC 2.7.7.33), encoded by rfbF.